Organism: Hibiscus syriacus. Proteins placed by automatic annotation (unreviewed entries).

Sub-pathway: L-glutamate from 2-oxoglutarate and L-glutamine (NAD(+) route)
Step 1 of 1: glutamate synthase (NADH) (EC 1.4.1.14). Genes: F3Y22_tig00112857pilonHSYRG00203 (A0A6A2X9W1), F3Y22_tig00000916pilonHSYRG00139 (A0A6A3CXM9), F3Y22_tig00000002pilonHSYRG00189 (A0A6A3DAW2)
  2 L-glutamate + NAD(+) = L-glutamine + 2-oxoglutarate + NADH + H(+) [RHEA:13753]

Pathway: L-glutamate biosynthesis via GLT pathway (amino-acid biosynthesis) in Hibiscus syriacus.
